L-valine biosynthesis in Kaistia hirudinis

Class: Amino-acid biosynthesis. Proteins placed by automatic annotation (unreviewed entries).

Sub-pathway: L-valine from pyruvate
Step 1 of 4: acetolactate synthase (EC 2.2.1.6). Genes: GGR25_003932 (A0A840AUM1), GGR25_003931 (A0A840AUZ7)
  2 pyruvate + H(+) = (2S)-2-acetolactate + CO2 [RHEA:25249]
Step 2 of 4: ketol-acid reductoisomerase (NADP(+)) (EC 1.1.1.86); ketol-acid reductoisomerase [NAD(P)(+)] (EC 1.1.1.383). Genes: ilvC (GGR25_003927, A0A840AUG7)
  (2R)-2,3-dihydroxy-3-methylbutanoate + NADP(+) = (2S)-2-acetolactate + NADPH + H(+) [RHEA:22068]
  (2R,3R)-2,3-dihydroxy-3-methylpentanoate + NADP(+) = (S)-2-ethyl-2-hydroxy-3-oxobutanoate + NADPH + H(+) [RHEA:13493]
Step 3 of 4: dihydroxy-acid dehydratase (EC 4.2.1.9). Genes: ilvD (GGR25_002507, A0A840AQX5)
  (2R,3R)-2,3-dihydroxy-3-methylpentanoate = (S)-3-methyl-2-oxopentanoate + H2O [RHEA:27694]
  (2R)-2,3-dihydroxy-3-methylbutanoate = 3-methyl-2-oxobutanoate + H2O [RHEA:24809]
Step 4 of 4: branched-chain-amino-acid transaminase (EC 2.6.1.42). Genes: ilvE (GGR25_004190, A0A840AY25)
  L-isoleucine + 2-oxoglutarate = (S)-3-methyl-2-oxopentanoate + L-glutamate [RHEA:24801]
  L-valine + 2-oxoglutarate = 3-methyl-2-oxobutanoate + L-glutamate [RHEA:24813]
  L-leucine + 2-oxoglutarate = 4-methyl-2-oxopentanoate + L-glutamate [RHEA:18321]
